Organism: Flavobacterium xinjiangense. Proteins placed by automatic annotation (unreviewed entries).

Sub-pathway: iminoaspartate from L-aspartate (oxidase route)
Step 1 of 1: L-aspartate oxidase (EC 1.4.3.16). Genes: SAMN05216269_10174 (A0A1M7DCH1)
  L-aspartate + O2 = iminosuccinate + H2O2 [RHEA:25876]

Sub-pathway: quinolinate from L-kynurenine
Step 1 of 3: kynurenine 3-monooxygenase (EC 1.14.13.9). Genes: kmo (SAMN05216269_102350, A0A1M7G3T6)
  L-kynurenine + NADPH + O2 + H(+) = 3-hydroxy-L-kynurenine + NADP(+) + H2O [RHEA:20545]
Step 2 of 3: kynureninase (EC 3.7.1.3). Genes: kynU (SAMN05216269_102343, A0A1M7G2S6)
  3-hydroxy-L-kynurenine + H2O = 3-hydroxyanthranilate + L-alanine + H(+) [RHEA:25143]
  L-kynurenine + H2O = anthranilate + L-alanine + H(+) [RHEA:16813]
Step 3 of 3: 3-hydroxyanthranilate 3,4-dioxygenase (EC 1.13.11.6). Genes: nbaC (SAMN05216269_107189, A0A1M7LXX6)
  3-hydroxyanthranilate + O2 = (2Z,4Z)-2-amino-3-carboxymuconate 6-semialdehyde [RHEA:17953]

Sub-pathway: quinolinate from iminoaspartate
Step 1 of 1: quinolinate synthase (EC 2.5.1.72). Genes: nadA (SAMN05216269_10173, A0A1M7DCQ7)
  iminosuccinate + dihydroxyacetone phosphate = quinolinate + phosphate + 2 H2O + H(+) [RHEA:25888]

Sub-pathway: nicotinate D-ribonucleotide from quinolinate
Step 1 of 1: nicotinate-nucleotide diphosphorylase (carboxylating) (EC 2.4.2.19). Genes: SAMN05216269_103197 (A0A1M7H8V9)
  nicotinate beta-D-ribonucleotide + CO2 + diphosphate = quinolinate + 5-phospho-alpha-D-ribose 1-diphosphate + 2 H(+) [RHEA:12733]

Sub-pathway: deamido-NAD(+) from nicotinate D-ribonucleotide
Step 1 of 1: nicotinate-nucleotide adenylyltransferase (EC 2.7.7.18). Genes: nadD (SAMN05216269_107166, A0A1M7LW78)
  nicotinate beta-D-ribonucleotide + ATP + H(+) = deamido-NAD(+) + diphosphate [RHEA:22860]

Sub-pathway: NAD(+) from deamido-NAD(+) (ammonia route)
Step 1 of 1: NAD(+) synthase (EC 6.3.1.5). Genes: SAMN05216269_101221 (A0A1M7DTH8)
  deamido-NAD(+) + NH4(+) + ATP = AMP + diphosphate + NAD(+) + H(+) [RHEA:21188]

Pathway: NAD(+) biosynthesis (cofactor biosynthesis) in Flavobacterium xinjiangense.
